Aminosugar metabolism in Bifidobacterium longum subsp infantis BT1
Subsystem of AGORA2 Bifidobacterium longum subsp infantis BT1, a genome-scale metabolic model of Bifidobacterium longum subsp infantis BT1, version 2.01. It holds 14 reactions and 18 genes.

reaction | equation | compartment | EC | gene rule | PMID
AHEXASE3: Hexosaminidase | N,N-diacetylchitobiose + H2O <=> 2 N-acetyl-D-glucosamine | cytosol | 3.2.1.52 | Bifidobacterium_longum_subsp_infantis_BT1__.RAST.CDS.1229 or Bifidobacterium_longum_subsp_infantis_BT1__.RAST.CDS.2262 | -
ACGAM2E: N-Acetylglucosamine 2-Epimerase | N-acetyl-D-glucosamine <=> N-acetyl-D-mannosamine | cytosol | 5.1.3.8 | Bifidobacterium_longum_subsp_infantis_BT1__.RAST.CDS.1601 | -
AMANAPEr: N-acetylmannosamine 6-phosphate epimerase | N-acetyl-D-mannosamine 6-phosphate(2-) <=> N-acetyl-D-glucosamine 6-phosphate(2-) | cytosol | 5.1.3.9 | Bifidobacterium_longum_subsp_infantis_BT1__.RAST.CDS.1329 | -
AGDC: N-Acetylglucosamine-6-Phosphate Deacetylase | N-acetyl-D-glucosamine 6-phosphate(2-) + H2O => Acetate + D-Glucosamine 6-phosphate | cytosol | 3.5.1.25 | Bifidobacterium_longum_subsp_infantis_BT1__.RAST.CDS.1612 or Bifidobacterium_longum_subsp_infantis_BT1__.RAST.CDS.647 | -
G6PDA: Glucosamine-6-Phosphate Deaminase | D-Glucosamine 6-phosphate + H2O => D-Fructose 6-phosphate + Ammonium | cytosol | 3.5.99.6 | Bifidobacterium_longum_subsp_infantis_BT1__.RAST.CDS.1611 | -
GF6PTA: Glutamine-Fructose-6-Phosphate Transaminase | D-Fructose 6-phosphate + L-glutamine => D-Glucosamine 6-phosphate + L-glutamate | cytosol | 2.6.1.16 | Bifidobacterium_longum_subsp_infantis_BT1__.RAST.CDS.107 | -
HEX11: hexokinase (D-galactosamine:ATP) | ATP + D-Galactosamine => ADP + D-galactosamine-6-phosphate | cytosol | - | - | -
GALAM6PDA: Galactosamine-6-phosphate deaminase | D-galactosamine-6-phosphate + H2O => Ammonium + D-Tagatose 6-phosphate | cytosol | - | - | -
UAGDP: UDP-N-Acetylglucosamine Diphosphorylase | N-Acetyl-D-glucosamine 1-phosphate + H+ + UTP => Diphosphate + UDP-N-acetyl-alpha-D-glucosamine(2-) | cytosol | 2.7.7.23 | Bifidobacterium_longum_subsp_infantis_BT1__.RAST.CDS.2186 and Bifidobacterium_longum_subsp_infantis_BT1__.RAST.CDS.2186 | -
UAG2E: UDP-N-acetylglucosamine 2-epimerase | UDP-N-acetyl-alpha-D-glucosamine(2-) <=> UDP-N-acetyl-D-mannosamine | cytosol | 5.1.3.14 | - | -
UACMAMAT: beta-1,4-N-acetylmannosaminyltransferase | UDP-N-acetyl-D-mannosamine + Undecaprenyl diphospho N-acetyl-glucosamine <=> N-Acetyl-beta-D-mannosaminyl-1,4-N-acetyl-D- glucosaminyldiphosphoundecaprenol + H+ + UDP | cytosol | 2.4.1.187 | - | -
UAG4E: UDP-N-Acetylglucosamine 4-Epimerase | UDP-N-acetyl-alpha-D-glucosamine(2-) <=> UDP-N-acetyl-D-galactosamine(2-) | cytosol | 5.1.3.7 | Bifidobacterium_longum_subsp_infantis_BT1__.RAST.CDS.205 or Bifidobacterium_longum_subsp_infantis_BT1__.RAST.CDS.1210 or Bifidobacterium_longum_subsp_infantis_BT1__.RAST.CDS.1307 or Bifidobacterium_longum_subsp_infantis_BT1__.RAST.CDS.515 or Bifidobacterium_longum_subsp_infantis_BT1__.RAST.CDS.264 or Bifidobacterium_longum_subsp_infantis_BT1__.RAST.CDS.197 | -
UAGCVT_r: UDP-N-acetylglucosamine 1-carboxyvinyltransferase (EC 2.5.1.7) | Phosphoenolpyruvate + UDP-N-acetyl-alpha-D-glucosamine(2-) <=> phosphate + UDP-N-acetyl-3-O-(1-carboxyvinyl)-D-glucosamine | cytosol | 2.5.1.7 | Bifidobacterium_longum_subsp_infantis_BT1__.RAST.CDS.441 | -
UDPGALM: UDPgalactopyranose mutase | UDP-D-galactose(2-) => UDP-D-galacto-1,4-furanose | cytosol | 5.4.99.9 | Bifidobacterium_longum_subsp_infantis_BT1__.RAST.CDS.500 or Bifidobacterium_longum_subsp_infantis_BT1__.RAST.CDS.509 | -